Pathway: Biosynthesis of various plant secondary metabolites - Argentina anserina (silverweed cinquefoil)
KEGG pathway aans00999
Organism: Argentina anserina (silverweed cinquefoil) (Eukaryotes > Plants > Eudicots > Rose family)
Genes are placed on KEGG's reference pathway by orthology. The organism may not use every step.
Only part of this genome's gene assignments is listed here.
Class: Metabolism > Biosynthesis of other secondary metabolites

Reactions
  (S)-2,3-Epoxysqualene <=> beta-Amyrin (R06469, EC 5.4.99.39). Catalysed by beta-amyrin synthase: 126799713.
  (+)-Pinoresinol => Lariciresinol. Lariciresinol + NADP+ <=> (+)-Pinoresinol + NADPH + H+ (R10225, EC 1.23.1.1). Catalysed by pinoresinol/lariciresinol reductase: 126794693, 126794822, 126794823.
  Lariciresinol => Secoisolariciresinol. Secoisolariciresinol + NADP+ <=> Lariciresinol + NADPH + H+ (R10226, EC 1.23.1.2). Catalysed by pinoresinol/lariciresinol reductase: 126794693, 126794822, 126794823.
  S-Adenosyl-L-methionine => Nicotianamine. 3 S-Adenosyl-L-methionine <=> 3 5'-Methylthioadenosine + Nicotianamine (R00075, EC 2.5.1.43). Catalysed by nicotianamine synthase: 126799344.
  (-)-Pinoresinol => (-)-Lariciresinol. (-)-Lariciresinol + NADP+ <=> (-)-Pinoresinol + NADPH + H+ (R10227, EC 1.23.1.3). Catalysed by pinoresinol/lariciresinol reductase: 126794693, 126794822, 126794823.
  (-)-Lariciresinol => (+)-Secoisolariciresinol. (+)-Secoisolariciresinol + NADP+ <=> (-)-Lariciresinol + NADPH + H+ (R10228, EC 1.23.1.4). Catalysed by pinoresinol/lariciresinol reductase: 126794693, 126794822, 126794823.
  cis-beta-D-Glucosyl-2-hydroxycinnamate => cis-2-Hydroxycinnamate. cis-beta-D-Glucosyl-2-hydroxycinnamate + H2O <=> cis-2-Hydroxycinnamate + D-Glucose (R04998, EC 3.2.1.21). Catalysed by beta-glucosidase: 126785313, 126786945, 126786946, 126787555, 126789111, 126789126, 126789426, 126789427, 126789429, 126789442, 126791942, 126797883, 126798995; beta-glucosidase: 126788459, 126789265, 126803222; beta-glucosidase: 126789027, 126795953, 126795954, 126796960.
  Feruloyl-CoA => 6-Hydroxyferuloyl-CoA. Feruloyl-CoA + 2-Oxoglutarate + Oxygen <=> 6-Hydroxyferuloyl-CoA + Succinate + CO2 (R11549, EC 1.14.11.61). Catalysed by feruloyl-CoA 6-hydroxylase: 126787685.
  Scopoletin => Scopolin. UDP-glucose + Scopoletin <=> UDP + Scopolin (R03594, EC 2.4.1.128). Catalysed by scopoletin glucosyltransferase: 126782376.
  Scopoletin => Fraxetin. Scopoletin + 2-Oxoglutarate + Oxygen <=> Fraxetin + Succinate + CO2 (R12222, EC 1.14.11.60). Catalysed by scopoletin 8-hydroxylase: 126788467.
  3-Dehydroshikimate => 3,5-Dehydroshikimate. 3-Dehydroshikimate + NADP+ <=> 3,5-Dehydroshikimate + NADPH + H+ (R12885, EC 1.1.1.25). Catalysed by 3-dehydroquinate dehydratase / shikimate dehydrogenase: 126798135.
